Selenocysteinyl-tRNA(Sec) biosynthesis in Pengzhenrongella frigida

Class: Aminoacyl-tRNA biosynthesis. Proteins placed by automatic annotation (unreviewed entries).

Sub-pathway: L-seryl-tRNA(Sec) from L-serine and tRNA(Sec)
Step 1 of 1: serine--tRNA ligase (EC 6.1.1.11). Genes: serS (EUA98_07655, A0A4Q5N0P3)
  tRNA(Sec) + L-serine + ATP = L-seryl-tRNA(Sec) + AMP + diphosphate + H(+) [RHEA:42580]
  tRNA(Ser) + L-serine + ATP = L-seryl-tRNA(Ser) + AMP + diphosphate + H(+) [RHEA:12292]
